Thiamine diphosphate biosynthesis in Alloyangia pacifica

Class: Cofactor biosynthesis. Proteins placed by automatic annotation (unreviewed entries).

Sub-pathway: 4-methyl-5-(2-phosphoethyl)-thiazole from 5-(2-hydroxyethyl)-4-methylthiazole
Step 1 of 1: hydroxyethylthiazole kinase (EC 2.7.1.50). Genes: thiM (SAMN04488050_10189, A0A1I6NTZ3)
  5-(2-hydroxyethyl)-4-methylthiazole + ATP = 4-methyl-5-(2-phosphooxyethyl)-thiazole + ADP + H(+) [RHEA:24212]

Sub-pathway: thiamine phosphate from 4-amino-2-methyl-5-diphosphomethylpyrimidine and 4-methyl-5-(2-phosphoethyl)-thiazole
Step 1 of 1: thiamine phosphate synthase (EC 2.5.1.3). Genes: thiE (SAMN04488050_10190, A0A1I6NU04)
  2-(2-carboxy-4-methylthiazol-5-yl)ethyl phosphate + 4-amino-2-methyl-5-(diphosphooxymethyl)pyrimidine + 2 H(+) = thiamine phosphate + CO2 + diphosphate [RHEA:47848]
  4-methyl-5-(2-phosphooxyethyl)-thiazole + 4-amino-2-methyl-5-(diphosphooxymethyl)pyrimidine + H(+) = thiamine phosphate + diphosphate [RHEA:22328]
  2-[(2R,5Z)-2-carboxy-4-methylthiazol-5(2H)-ylidene]ethyl phosphate + 4-amino-2-methyl-5-(diphosphooxymethyl)pyrimidine + 2 H(+) = thiamine phosphate + CO2 + diphosphate [RHEA:47844]

Not placed at a step:
Member: phosphomethylpyrimidine synthase (EC 4.1.99.17). Genes: thiC (SAMN04488050_10188, A0A1I6NUA7)
  5-amino-1-(5-phospho-beta-D-ribosyl)imidazole + S-adenosyl-L-methionine = 4-amino-2-methyl-5-(phosphooxymethyl)pyrimidine + CO + 5'-deoxyadenosine + formate + L-methionine + 3 H(+) [RHEA:24840]
Member: thiazole synthase (EC 2.8.1.10). Genes: thiG (SAMN04488050_11337, A0A1I6VVL3)
  [ThiS sulfur-carrier protein]-C-terminal-Gly-aminoethanethioate + 2-iminoacetate + 1-deoxy-D-xylulose 5-phosphate = [ThiS sulfur-carrier protein]-C-terminal Gly-Gly + 2-[(2R,5Z)-2-carboxy-4-methylthiazol-5(2H)-ylidene]ethyl phosphate + 2 H2O + H(+) [RHEA:26297]
Other members. Genes: SAMN04488050_11340 (A0A1I6VVL6)
